Organism: Streptomyces malaysiensis. Proteins placed by automatic annotation (unreviewed entries).

Sub-pathway: cob(II)yrinate a,c-diamide from precorrin-2 (aerobic route)
Step 9 of 10: hydrogenobyrinic acid a,c-diamide synthase (glutamine-hydrolyzing) (EC 6.3.5.9). Genes: cobB (SMF913_12483, A0A2J7Z857)
  hydrogenobyrinate + 2 L-glutamine + 2 ATP + 2 H2O = hydrogenobyrinate a,c-diamide + 2 L-glutamate + 2 ADP + 2 phosphate + 2 H(+) [RHEA:12544]

Sub-pathway: cob(II)yrinate a,c-diamide from sirohydrochlorin (anaerobic route)
Step 6 of 10: cobalt-precorrin-5B (C(1))-methyltransferase (EC 2.1.1.195). Genes: cbiD (SMF913_26592, A0A2J7YSX4)
  Co-precorrin-5B + S-adenosyl-L-methionine = Co-precorrin-6A + S-adenosyl-L-homocysteine [RHEA:26285]

Sub-pathway: adenosylcobalamin from cob(II)yrinate a,c-diamide
Step 2 of 7: corrinoid adenosyltransferase (EC 2.5.1.17). Genes: SMF913_28311 (A0A291SXF3)
  2 cob(II)yrinate a,c diamide + reduced [electron-transfer flavoprotein] + 2 ATP = 2 adenosylcob(III)yrinate a,c-diamide + 2 triphosphate + oxidized [electron-transfer flavoprotein] + 3 H(+) [RHEA:11528]
  2 cob(II)alamin + reduced [electron-transfer flavoprotein] + 2 ATP = 2 adenosylcob(III)alamin + 2 triphosphate + oxidized [electron-transfer flavoprotein] + 3 H(+) [RHEA:28671]
Step 2 of 7: corrinoid adenosyltransferase (EC 2.5.1.17). Genes: SMF913_12069 (A0A2J7Z704)
  2 cob(II)alamin + reduced [electron-transfer flavoprotein] + 2 ATP = 2 adenosylcob(III)alamin + 2 triphosphate + oxidized [electron-transfer flavoprotein] + 3 H(+) [RHEA:28671]
  2 cob(II)yrinate a,c diamide + reduced [electron-transfer flavoprotein] + 2 ATP = 2 adenosylcob(III)yrinate a,c-diamide + 2 triphosphate + oxidized [electron-transfer flavoprotein] + 3 H(+) [RHEA:11528]
Step 5 of 7: adenosylcobinamide-phosphate guanylyltransferase (EC 2.7.7.62); adenosylcobinamide kinase (EC 2.7.1.156). Genes: SMF913_12784 (A0A2J7Z995)
  adenosylcob(III)inamide phosphate + GTP + H(+) = adenosylcob(III)inamide-GDP + diphosphate [RHEA:22712]
  adenosylcob(III)inamide + ATP = adenosylcob(III)inamide phosphate + ADP + H(+) [RHEA:15769]
  adenosylcob(III)inamide + GTP = adenosylcob(III)inamide phosphate + GDP + H(+) [RHEA:15765]
Step 7 of 7: adenosylcobinamide-GDP ribazoletransferase (EC 2.7.8.26). Genes: cobS (SMF913_12786, A0A2J7Z901)
  alpha-ribazole + adenosylcob(III)inamide-GDP = adenosylcob(III)alamin + GMP + H(+) [RHEA:16049]
  alpha-ribazole 5'-phosphate + adenosylcob(III)inamide-GDP = adenosylcob(III)alamin 5'-phosphate + GMP + H(+) [RHEA:23560]

Not placed at a step:
Other members. Genes: SMF913_26590 (A0A2J7YSV9), SMF913_26591 (A0A2J7YSW7), SMF913_26593 (A0A2J7YSX3), SMF913_26589 (A0A2J7YSY9), SMF913_26594 (A0A2J7YTA3), SMF913_27174 (A0A2J7YUZ5), cobD (SMF913_12479, A0A2J7Z855), cobQ (SMF913_12480, A0A2J7Z871)

Pathway: adenosylcobalamin biosynthesis (cofactor biosynthesis) in Streptomyces malaysiensis.
